A KEGG organism pathway
Organism: Brevundimonas goettingensis (Prokaryotes > Bacteria > Alphaproteobacteria > Brevundimonas)
The steps and any description are KEGG's general ones. This genome's genes are matched to them by orthology.

Interactions and regulation (reference wiring, genes placed by orthology):
- Key: -> activation, -| inhibition, => induced expression, =| repressed expression, --- binding, -+- dissociation, ..> indirect effect, -/- lost interaction, ... state change.
- IFJ75_08635 [cheA]/IFJ75_11505 [cheA]/IFJ75_11675 [cheA] -> IFJ75_01005 [cheY] group (IFJ75_01005 [cheY], IFJ75_11500 [cheY], IFJ75_11655 [cheY], IFJ75_11680 [cheY], IFJ75_11700 [cheY], IFJ75_16290 [cheY]); cheB/IFJ75_11525 [cheB]/IFJ75_11660 [cheB] (phosphorylation)
- cheB/IFJ75_11525 [cheB]/IFJ75_11660 [cheB] -> IFJ75_04755 [mcp] group (IFJ75_04755 [mcp], IFJ75_04775 [mcp], IFJ75_06195 [mcp], IFJ75_08615 [mcp], IFJ75_10610 [mcp], IFJ75_11085 [mcp], IFJ75_11515 [mcp], IFJ75_11690 [mcp], IFJ75_14405 [mcp], IFJ75_17565 [mcp]) (demethylation, inhibition)
- IFJ75_04755 [mcp] group -> the complex of IFJ75_08620 [cheW] group (IFJ75_08620 [cheW], IFJ75_10615 [cheW], IFJ75_11510 [cheW], IFJ75_11670 [cheW]) + IFJ75_08635 [cheA]/IFJ75_11505 [cheA]/IFJ75_11675 [cheA]
- IFJ75_01005 [cheY] group ..> the complex of fliN + fliM + fliG
- IFJ75_01005 [cheY] group -+- IFJ75_08650 [cheC]
- IFJ75_08650 [cheC] --- IFJ75_11650 [cheD]
- IFJ75_11650 [cheD] -> IFJ75_04755 [mcp] group
- the complex of fliN + fliM + fliG ..> the complex of motA + IFJ75_05805 [motB]
- IFJ75_01000 [cheR] group (IFJ75_01000 [cheR], IFJ75_08630 [cheR], IFJ75_11520 [cheR], IFJ75_11665 [cheR]) -> IFJ75_04755 [mcp] group (methylation, inhibition)
- fliN -| IFJ75_01005 [cheY] group (dephosphorylation)

Genes:
- IFJ75_04755: globin-coupled sensor protein [K03406]
- IFJ75_04775: methyl-accepting chemotaxis protein [K03406]
- IFJ75_06195: cache domain-containing protein [K03406]
- IFJ75_08615: methyl-accepting chemotaxis protein [K03406]
- IFJ75_10610: methyl-accepting chemotaxis protein [K03406]
- IFJ75_11085: CHASE3 domain-containing protein [K03406]
- IFJ75_11515: PAS domain-containing methyl-accepting chemotaxis protein [K03406]
- IFJ75_11690: CHASE3 domain-containing protein [K03406]
- IFJ75_14405: methyl-accepting chemotaxis protein [K03406]
- IFJ75_17565: methyl-accepting chemotaxis protein [K03406]
- IFJ75_08635: chemotaxis protein CheA [K03407; EC 2.7.13.3]
- IFJ75_11505: hybrid sensor histidine kinase/response regulator [K03407; EC 2.7.13.3]
- IFJ75_11675: chemotaxis protein CheA [K03407; EC 2.7.13.3]
- IFJ75_08620: chemotaxis protein CheW [K03408]
- IFJ75_10615: chemotaxis protein CheW [K03408]
- IFJ75_11510: chemotaxis protein CheW [K03408]
- IFJ75_11670: chemotaxis protein CheW [K03408]
- IFJ75_01005: response regulator [K03413]
- IFJ75_11500: response regulator [K03413]
- IFJ75_11655: response regulator [K03413]
- IFJ75_11680: response regulator [K03413]
- IFJ75_11700: response regulator [K03413]
- IFJ75_16290: response regulator [K03413]
- IFJ75_08650: chemotaxis protein CheC [K03410]
- cheB (IFJ75_08625): chemotaxis-specific protein-glutamate methyltransferase CheB [K03412; EC 3.1.1.61, 3.5.1.44]
- IFJ75_11525: chemotaxis response regulator protein-glutamate methylesterase [K03412; EC 3.1.1.61, 3.5.1.44]
- IFJ75_11660: chemotaxis response regulator protein-glutamate methylesterase [K03412; EC 3.1.1.61, 3.5.1.44]
- IFJ75_11650: chemotaxis protein CheD [K03411; EC 3.5.1.44]
- IFJ75_01000: protein-glutamate O-methyltransferase CheR [K00575; EC 2.1.1.80]
- IFJ75_08630: protein-glutamate O-methyltransferase CheR [K00575; EC 2.1.1.80]
- IFJ75_11520: protein-glutamate O-methyltransferase CheR [K00575; EC 2.1.1.80]
- IFJ75_11665: protein-glutamate O-methyltransferase [K00575; EC 2.1.1.80]
- fliG (IFJ75_02835): flagellar motor switch protein FliG [K02410]
- fliM (IFJ75_10635): flagellar motor switch protein FliM [K02416]
- fliN (IFJ75_02845): flagellar motor switch protein FliN [K02417]
- fliN (IFJ75_10845): flagellar motor switch protein FliN [K02417]
- motA (IFJ75_14000): flagellar motor stator protein MotA [K02556]
- IFJ75_05805: OmpA family protein [K02557]

Name of this pathway: Bacterial chemotaxis - Brevundimonas goettingensis
KEGG pathway bgoe02030
Class: Cellular Processes > Cell motility

Chemotaxis is the process by which cells sense chemical gradients in their environment and then move towards more favorable conditions. In chemotaxis, events at the receptors control autophosphorylation of the CheA histidine kinase, and the phosphohistidine is the substrate for the response regulator CheY, which catalyzes the transfer of the phosphoryl group to a conserved aspartate. The resulting CheY-P can interact with the switch mechanism in the motor. This interaction causes a change in behavior, such as in direction or speed of rotation of flagella.
